Pathway: Aminoacyl-tRNA biosynthesis - Atribacter laminatus
KEGG pathway alam00970
Organism: Atribacter laminatus (Prokaryotes > Bacteria > Atribacterota > Atribacter)
Projected from a reference pathway through KEGG orthologs, so not all of it need apply to this organism.
Class: Genetic Information Processing > Translation

[Reactions]
L-Tyrosine => L-Tyrosyl-tRNA(Tyr). ATP + L-Tyrosine + tRNA(Tyr) <=> AMP + Diphosphate + L-Tyrosyl-tRNA(Tyr) (R02918, EC 6.1.1.1). Catalysed by tyrosyl-tRNA synthetase: tyrS (RT761_02485).
L-Alanine => L-Alanyl-tRNA. ATP + L-Alanine + tRNA(Ala) <=> AMP + Diphosphate + L-Alanyl-tRNA (R03038, EC 6.1.1.7). Catalysed by alanyl-tRNA synthetase: alaS (RT761_02573).
L-Arginine => L-Arginyl-tRNA(Arg). ATP + L-Arginine + tRNA(Arg) <=> AMP + Diphosphate + L-Arginyl-tRNA(Arg) (R03646, EC 6.1.1.19). Catalysed by arginyl-tRNA synthetase: argS (RT761_02063).
L-Asparagine => L-Asparaginyl-tRNA(Asn). ATP + L-Asparagine + tRNA(Asn) <=> AMP + Diphosphate + L-Asparaginyl-tRNA(Asn) (R03648, EC 6.1.1.22). Catalysed by asparaginyl-tRNA synthetase: asnS (RT761_00440).
L-Asparaginyl-tRNA(Asn) => L-Aspartyl-tRNA(Asn). L-Asparaginyl-tRNA(Asn) + L-Glutamate + Orthophosphate + ADP <=> L-Aspartyl-tRNA(Asn) + L-Glutamine + ATP + H2O (R04212, EC 6.3.5.6). Catalysed by aspartyl-tRNA(Asn)/glutamyl-tRNA(Gln) amidotransferase subunit A: gatA (RT761_02454); aspartyl-tRNA(Asn)/glutamyl-tRNA(Gln) amidotransferase subunit B: gatB (RT761_02455); aspartyl-tRNA(Asn)/glutamyl-tRNA(Gln) amidotransferase subunit C: gatC (RT761_02453).
L-Cysteine => L-Cysteinyl-tRNA(Cys). ATP + L-Cysteine + tRNA(Cys) <=> AMP + Diphosphate + L-Cysteinyl-tRNA(Cys) (R03650, EC 6.1.1.16). Catalysed by cysteinyl-tRNA synthetase: cysS (RT761_00203).
L-Glutamine => Glutaminyl-tRNA. ATP + L-Glutamine + tRNA(Gln) <=> AMP + Diphosphate + Glutaminyl-tRNA (R03652, EC 6.1.1.18). Catalysed by glutaminyl-tRNA synthetase: glnS (RT761_01170).
Glutaminyl-tRNA => L-Glutamyl-tRNA(Gln). Glutaminyl-tRNA + L-Glutamate + Orthophosphate + ADP <=> L-Glutamyl-tRNA(Gln) + L-Glutamine + ATP + H2O (R03905, EC 6.3.5.7). Catalysed by aspartyl-tRNA(Asn)/glutamyl-tRNA(Gln) amidotransferase subunit A: gatA; aspartyl-tRNA(Asn)/glutamyl-tRNA(Gln) amidotransferase subunit B: gatB; aspartyl-tRNA(Asn)/glutamyl-tRNA(Gln) amidotransferase subunit C: gatC.
Glycine => Glycyl-tRNA(Gly). ATP + Glycine + tRNA(Gly) <=> AMP + Diphosphate + Glycyl-tRNA(Gly) (R03654, EC 6.1.1.14). Catalysed by glycyl-tRNA synthetase alpha chain: glyQ (RT761_01602); glycyl-tRNA synthetase beta chain: glyS (RT761_01603).
L-Histidine => L-Histidyl-tRNA(His). ATP + L-Histidine + tRNA(His) <=> AMP + Diphosphate + L-Histidyl-tRNA(His) (R03655, EC 6.1.1.21). Catalysed by histidyl-tRNA synthetase: hisS (RT761_02577).
L-Isoleucine => L-Isoleucyl-tRNA(Ile). ATP + L-Isoleucine + tRNA(Ile) <=> AMP + Diphosphate + L-Isoleucyl-tRNA(Ile) (R03656, EC 6.1.1.5). Catalysed by isoleucyl-tRNA synthetase: ileS (RT761_02752).
L-Leucine => L-Leucyl-tRNA. ATP + L-Leucine + tRNA(Leu) <=> AMP + Diphosphate + L-Leucyl-tRNA (R03657, EC 6.1.1.4). Catalysed by leucyl-tRNA synthetase: leuS (RT761_01592).
L-Lysine => L-Lysyl-tRNA. ATP + L-Lysine + tRNA(Lys) <=> AMP + Diphosphate + L-Lysyl-tRNA (R03658, EC 6.1.1.6). Catalysed by lysyl-tRNA synthetase, class II: lysS (RT761_00214).
L-Methionine => L-Methionyl-tRNA. ATP + L-Methionine + tRNA(Met) <=> AMP + Diphosphate + L-Methionyl-tRNA (R03659, EC 6.1.1.10). Catalysed by methionyl-tRNA synthetase: metG_2 (RT761_00475).
L-Methionyl-tRNA + 10-Formyltetrahydrofolate <=> Tetrahydrofolate + N-Formylmethionyl-tRNA (R03940, EC 2.1.2.9). Catalysed by methionyl-tRNA formyltransferase: fmt (RT761_00098).
L-Phenylalanine => L-Phenylalanyl-tRNA(Phe). ATP + L-Phenylalanine + tRNA(Phe) <=> AMP + Diphosphate + L-Phenylalanyl-tRNA(Phe) (R03660, EC 6.1.1.20). Catalysed by phenylalanyl-tRNA synthetase alpha chain: pheS (RT761_02479); phenylalanyl-tRNA synthetase beta chain: pheT (RT761_02480).
L-Proline => L-Prolyl-tRNA(Pro). ATP + L-Proline + tRNA(Pro) <=> AMP + Diphosphate + L-Prolyl-tRNA(Pro) (R03661, EC 6.1.1.15). Catalysed by prolyl-tRNA synthetase: proS (RT761_02511).
L-Serine => L-Seryl-tRNA(Ser). ATP + L-Serine + tRNA(Ser) <=> AMP + Diphosphate + L-Seryl-tRNA(Ser) (R03662, EC 6.1.1.11). Catalysed by seryl-tRNA synthetase: serS (RT761_01162).
L-Threonine => L-Threonyl-tRNA(Thr). ATP + L-Threonine + tRNA(Thr) <=> AMP + Diphosphate + L-Threonyl-tRNA(Thr) (R03663, EC 6.1.1.3). Catalysed by threonyl-tRNA synthetase: thrZ_1 (RT761_00424).
L-Tryptophan => L-Tryptophanyl-tRNA(Trp). ATP + L-Tryptophan + tRNA(Trp) <=> AMP + Diphosphate + L-Tryptophanyl-tRNA(Trp) (R03664, EC 6.1.1.2). Catalysed by tryptophanyl-tRNA synthetase: trpS (RT761_02533).
L-Valine => L-Valyl-tRNA(Val). ATP + L-Valine + tRNA(Val) <=> AMP + Diphosphate + L-Valyl-tRNA(Val) (R03665, EC 6.1.1.9). Catalysed by valyl-tRNA synthetase: valS (RT761_00133).
L-Aspartate => L-Aspartyl-tRNA(Asp). tRNA(Asp) + L-Aspartate + ATP <=> L-Aspartyl-tRNA(Asp) + Diphosphate + AMP (R05577, EC 6.1.1.12). Catalysed by aspartyl-tRNA synthetase: aspS1 (RT761_02576).
L-Glutamate => L-Glutamyl-tRNA(Glu). tRNA(Glu) + L-Glutamate + ATP <=> L-Glutamyl-tRNA(Glu) + Diphosphate + AMP (R05578, EC 6.1.1.17). Catalysed by glutamyl-tRNA synthetase: gltX1 (RT761_00546).
L-Serine => L-Seryl-tRNA(Sec). ATP + L-Serine + tRNA(Sec) <=> AMP + Diphosphate + L-Seryl-tRNA(Sec) (R08218, EC 6.1.1.11). Catalysed by seryl-tRNA synthetase: serS.

[Other genes on the map]
RT761_00818: tRNA-Ala [K14218]
RT761_01591: tRNA-Ala [K14218]
RT761_02589: tRNA-Ala [K14218]
RT761_00843: tRNA-Arg [K14219]
RT761_01406: tRNA-Arg [K14219]
RT761_01428: tRNA-Arg [K14219]
RT761_02031: tRNA-Arg [K14219]
RT761_02196: tRNA-Arg [K14219]
RT761_02409: tRNA-Arg [K14219]
RT761_01610: tRNA-Asn [K14220]
RT761_00429: tRNA-Asp [K14221]
RT761_00426: tRNA-Cys [K14222]
RT761_00464: tRNA-Gln [K14223]
RT761_00545: tRNA-Gln [K14223]
RT761_01690: tRNA-Glu [K14224]
RT761_00427: tRNA-Gly [K14225]
RT761_01495: tRNA-Gly [K14225]
RT761_02088: tRNA-Gly [K14225]
RT761_01031: tRNA-His [K14226]
RT761_02590: tRNA-Ile [K14227]
RT761_00018: tRNA-Leu [K14228]
RT761_00172: tRNA-Leu [K14228]
RT761_00414: tRNA-Ser [K14228]
RT761_00836: tRNA-Leu [K14228]
RT761_02458: tRNA-Leu [K14228]
RT761_00835: tRNA-Lys [K14229]
RT761_01946: tRNA-Lys [K14229]
RT761_00192: tRNA-Met [K14230]
RT761_00837: tRNA-Met [K14230]
RT761_01995: tRNA-Met [K14230]
RT761_00428: tRNA-Phe [K14231]
RT761_00027: tRNA-Pro [K14232]
RT761_00848: tRNA-Pro [K14232]
RT761_00870: tRNA-Pro [K14232]
RT761_02635: tRNA-Pro [K14232]
RT761_00448: tRNA-Ser [K14233]
RT761_00773: tRNA-Ser [K14233]
RT761_00824: tRNA-Ser [K14233]
RT761_01164: tRNA-Ser [K14233]
RT761_00319: tRNA-Thr [K14234]
RT761_00321: tRNA-Thr [K14234]
RT761_01814: tRNA-Thr [K14234]
RT761_00316: tRNA-Trp [K14235]
RT761_00320: tRNA-Tyr [K14236]
RT761_00415: tRNA-Val [K14237]
RT761_00425: tRNA-Val [K14237]
RT761_01459: tRNA-Val [K14237]
